Isopentenyl diphosphate biosynthesis via mevalonate pathway in Phlebiopsis gigantea 11061_1 CR5-6

Class: Isoprenoid biosynthesis. Proteins placed by automatic annotation (unreviewed entries).

Sub-pathway: isopentenyl diphosphate from (R)-mevalonate
Step 1 of 3: mevalonate kinase (EC 2.7.1.36). Genes: PHLGIDRAFT_100117 (A0A0C3S5A9)
  (R)-mevalonate + ATP = (R)-5-phosphomevalonate + ADP + H(+) [RHEA:17065]
Step 2 of 3: phosphomevalonate kinase (EC 2.7.4.2). Genes: PHLGIDRAFT_184062 (A0A0C3PTK2)
  (R)-5-phosphomevalonate + ATP = (R)-5-diphosphomevalonate + ADP [RHEA:16341]
